Acylcarnitine 3-Hydroxytrideca-6,9-dienoylcarnitine (SMP0124118, PW125574)

Organism: Homo sapiens
Category: Metabolite Pathway / Metabolic

Summary:
3-Hydroxytrideca-6,9-dienoylcarnitine is an acylcarnitine. The general role of acylcarnitines is to transport acyl-groups, organic acids and fatty acids, from the cytoplasm into the mitochondria so that they can be broken down to produce energy. As part of this process, 3-hydroxytrideca-6,9-dienoic acid is first transported into the cell via the long-chain fatty acid transport protein 1 (FATP1). Once inside the cell it undergoes a reaction to form an acyl-CoA derivative called 3-hydroxytrideca-6,9-dienoyl-CoA. This reaction is facilitated by the long-chain fatty-acid CoA ligase 1 protein, which adds a CoA moiety to appropriate acyl groups. Many acyl-CoA groups will then further react with other zwitterionic compounds such as carnitine (to form acylcarnitines) and amino acids (to form acyl amides). The carnitine needed to form acylcarnitines inside the cell is transported into the cell by the organic cation/carnitine transporter 2. In forming an acylcarnitine derivative, 3-hydroxytrideca-6,9-dienoyl-CoA reacts with L-carnitine to form 3-hydroxytrideca-6,9-dienoylcarnitine. This reaction is catalyzed by carnitine O-palmitoyltransferase. This enzyme resides in the mitochondrial outer membrane. While this reaction takes place, the 3-hydroxytrideca-6,9-dienoylcarnitine is moved into the mitochondrial intermembrane space. Following the reaction, the newly synthesized acylcarnitine is transported into the mitochondrial matrix by a mitochondrial carnitine/acylcarnitine carrier protein found in the mitochondrial inner membrane. Once in the matrix, 3-hydroxytrideca-6,9-dienoylcarnitine can react with the carnitine O-palmitoyltransferase 2 enzyme found in the mitochondrial inner membrane to once again form 3-hydroxytrideca-6,9-dienoyl-CoA and L-carnitine. 3-Hydroxytrideca-6,9-dienoyl-CoA then enters into the mitochondrial beta-oxidation pathway to form aceytl-CoA. Acetyl-CoA can go on to enter the TCA cycle, or it can react with L-carnitine to form L-acetylcarnitine in a reaction catalyzed by Carnitine O-acetyltransferase. This reaction can occur in both directions, and L-acetylcarnitine and CoA can react to form acetyl-CoA and L-carnitine in certain circumstances. Finally, acetyl-CoA in the cytosol can be catalyzed by acetyl-CoA carboxylase 1 to form malonyl-CoA, which inhibits the action of carnitine O-palmitoyltransferase 1, thereby preventing 3-hydroxytrideca-6,9-dienoylcarnitine from forming and thereby preventing it from being transported into the mitochondria.

Reactions among these elements:
1. Malonyl-CoA => Acetyl-CoA + Carbon dioxide; enzyme: Malonyl-CoA decarboxylase, mitochondrial (MLYCD)
2. Acetyl-CoA + L-Carnitine <=> L-Acetylcarnitine + Coenzyme A; enzyme: Carnitine O-acetyltransferase (CRAT)
3. L-Acetylcarnitine + L-Carnitine => Acetyl-CoA + Coenzyme A; enzyme: Carnitine O-acetyltransferase (CRAT)
4. Acetyl-CoA => Malonyl-CoA; enzyme: Acetyl-CoA carboxylase 1 (ACACA)

Proteins:
Carnitine O-palmitoyltransferase 1, liver isoform (CPT1A, P50416); Long-chain fatty acid transport protein 1 (SLC27A1, Q6PCB7); Mitochondrial carnitine/acylcarnitine carrier protein (SLC25A20, O43772); Long-chain-fatty-acid--CoA ligase 1 (ACSL1, P33121); Acetyl-CoA carboxylase 1 (ACACA, Q13085); Malonyl-CoA decarboxylase, mitochondrial (MLYCD, O95822); Carnitine O-palmitoyltransferase 2, mitochondrial (CPT2, P23786); Carnitine O-acetyltransferase (CRAT, P43155); Transporter

Genes in the diagram:
SLC22A5

Compounds and other labels in the diagram:
Acetyl-CoA; Adenosine monophosphate; Adenosine triphosphate; Biotin; Carbon dioxide; Coenzyme A; Fatty Acids; L-Acetylcarnitine; L-Carnitine; Magnesium; Malonyl-CoA; Manganese; Pyrophosphate

References:
PMID 1607358, PMID 8584017, PMID 14702039, PMID 12189492, PMID 7892212